Cell wall organisation > cellulose > cellulose-hemicellulose network assembly
Saccharum spontaneum, MapMan bin assignment (PLAZA 5.0)

Identifier: 21.1.2
Parent bin: Cell wall organisation > cellulose
Child terms with annotated genes: Cell wall organisation > cellulose > cellulose-hemicellulose network assembly > regulatory protein (CTL) (6); Cell wall organisation > cellulose > cellulose-hemicellulose network assembly > regulatory protein (COB) (35); Cell wall organisation > cellulose > cellulose-hemicellulose network assembly > regulatory protein (KOBITO) (7)

Cell wall organisation > cellulose > cellulose-hemicellulose network assembly > regulatory protein (CTL) (6):
- Sspon.02G0011310-1A
- Sspon.02G0011310-2B
- Sspon.06G0019820-1B
- Sspon.02G0011310-4D
- Sspon.02G0011310-3C
- Sspon.06G0019820-2C

Cell wall organisation > cellulose > cellulose-hemicellulose network assembly > regulatory protein (COB) (35):
- Sspon.01G0012360-1A
- Sspon.01G0012360-2B
- Sspon.01G0012360-3C
- Sspon.01G0012360-4D
- Sspon.01G0012370-1A
- Sspon.01G0012370-1P
- Sspon.01G0012370-2B
- Sspon.01G0012370-3C
- Sspon.01G0012370-4D
- Sspon.01G0028450-1A
- Sspon.01G0028450-2D
- Sspon.01G0038660-2D
- Sspon.01G0049330-1B
- Sspon.01G0049670-1B
- Sspon.01G0049670-2D
- Sspon.02G0000540-1A
- Sspon.02G0000540-2C
- Sspon.02G0000540-3D
- Sspon.02G0003730-1A
- Sspon.02G0003730-1P
- Sspon.02G0003730-2B
- Sspon.02G0003730-3C
- Sspon.02G0003740-1A
- Sspon.02G0003740-2B
- Sspon.02G0003740-3C
- Sspon.02G0032870-1B
- Sspon.02G0047890-1C
- Sspon.02G0047890-1P
- Sspon.02G0047890-2D
- Sspon.05G0006170-1A
- Sspon.05G0006170-1P
- Sspon.05G0006170-2B
- Sspon.05G0006170-2P
- Sspon.05G0006170-3C
- Sspon.05G0006170-4D

Cell wall organisation > cellulose > cellulose-hemicellulose network assembly > regulatory protein (KOBITO) (7):
Sspon.03G0024950-3C Sspon.03G0024950-1A Sspon.01G0015560-1A Sspon.01G0015560-3D Sspon.01G0015560-2B Sspon.03G0024950-4D Sspon.03G0024950-2B
